Ribosome 50S subunit in Bacillus subtilis sub subtilis 168

Genome GCF_000009045.1 (Bacilli); 33 of 33 orthologous groups present.

- RplA, Ribosomal protein L1 (COG0081): BSU_01030 (NP_387984.2, 232 aa)
- RplB, Ribosomal protein L2 (COG0090): BSU_01190 (NP_388000.2, 277 aa)
- RplC, Ribosomal protein L3 (COG0087): BSU_01160 (NP_387997.1, 209 aa)
- RplD, Ribosomal protein L4 (COG0088): BSU_01170 (NP_387998.1, 207 aa)
- RplE, Ribosomal protein L5 (COG0094): BSU_01280 (NP_388009.1, 179 aa)
- RplF, Ribosomal protein L6P/L9E (COG0097): BSU_01310 (NP_388012.1, 179 aa)
- RplI, Ribosomal protein L9 (COG0359): BSU_40500 (NP_391930.1, 149 aa)
- RplJ, Ribosomal protein L10 (COG0244): BSU_01040 (NP_387985.2, 166 aa)
- RplK, Ribosomal protein L11 (COG0080): BSU_01020 (NP_387983.2, 141 aa)
- RplL, Ribosomal protein L7/L12 (COG0222): BSU_01050 (NP_387986.1, 123 aa)
- RplM, Ribosomal protein L13 (COG0102): BSU_01490 (NP_388030.2, 145 aa)
- RplN, Ribosomal protein L14 (COG0093): BSU_01260 (NP_388007.1, 122 aa)
- RplO, Ribosomal protein L15 (COG0200): BSU_01350 (NP_388016.1, 146 aa)
- RplP, Ribosomal protein L16/L10AE (COG0197): BSU_01230 (NP_388004.1, 144 aa)
- RplQ, Ribosomal protein L17 (COG0203): BSU_01440 (NP_388025.1, 120 aa)
- RplR, Ribosomal protein L18 (COG0256): BSU_01320 (NP_388013.2, 120 aa)
- RplS, Ribosomal protein L19 (COG0335): BSU_16040 (NP_389486.2, 115 aa)
- RplT, Ribosomal protein L20 (COG0292): BSU_28850 (NP_390763.1, 119 aa)
- RplU, Ribosomal protein L21 (COG0261): BSU_27960 (NP_390674.1, 102 aa)
- RplV, Ribosomal protein L22 (COG0091): BSU_01210 (NP_388002.1, 113 aa)
- RplW, Ribosomal protein L23 (COG0089): BSU_01180 (NP_387999.2, 95 aa)
- RplX, Ribosomal protein L24 (COG0198): BSU_01270 (NP_388008.1, 103 aa)
- RplY, Ribosomal protein L25 (general stress protein Ctc) (COG1825): BSU_00520 (NP_387933.1, 204 aa)
- RpmA, Ribosomal protein L27 (COG0211): BSU_27940 (NP_390672.1, 94 aa)
- RpmB, Ribosomal protein L28 (COG0227): BSU_15820 (NP_389464.1, 62 aa)
- RpmC, Ribosomal protein L29 (COG0255): BSU_01240 (NP_388005.1, 66 aa)
- RpmD, Ribosomal protein L30/L7E (COG1841): BSU_01340 (NP_388015.1, 59 aa)
- RpmE, Ribosomal protein L31 (COG0254): BSU_30700 (NP_390948.1, 82 aa), BSU_37070 (NP_391588.1, 66 aa)
- RpmF, Ribosomal protein L32 (COG0333): BSU_15080 (NP_389391.1, 59 aa)
- RpmG, Ribosomal protein L33 (COG0267): BSU_00990 (NP_387980.1, 49 aa), BSU_24900 (NP_570908.2, 49 aa)
- RpmH, Ribosomal protein L34 (COG0230): BSU_41060 (NP_391986.1, 44 aa)
- RpmI, Ribosomal protein L35 (COG0291): BSU_28860 (NP_390764.1, 66 aa)
- RpmJ, Ribosomal protein L36 (COG0257): BSU_01400 (NP_388021.1, 37 aa)
